A KEGG organism pathway
Organism: Olleya sp. Bg11-27 (Prokaryotes > Bacteria > Bacteroidota > Olleya)
Projected from a reference pathway through KEGG orthologs, so not all of it need apply to this organism.

Reaction sequence 1:
1. D-Ribulose 5-phosphate <=> D-Arabinose 5-phosphate. D-Arabinose 5-phosphate <=> D-Ribulose 5-phosphate (R01530, EC 5.3.1.13). Catalysed by arabinose-5-phosphate isomerase: CW732_09185.
2. D-Arabinose 5-phosphate => 3-Deoxy-D-manno-octulosonate 8-phosphate. 3-Deoxy-D-manno-octulosonate 8-phosphate + Orthophosphate <=> Phosphoenolpyruvate + D-Arabinose 5-phosphate + H2O (R03254, EC 2.5.1.55). Catalysed by 2-dehydro-3-deoxyphosphooctonate aldolase (KDO 8-P synthase): CW732_18320.
3. 3-Deoxy-D-manno-octulosonate 8-phosphate => 3-Deoxy-D-manno-octulosonate. 3-Deoxy-D-manno-octulosonate 8-phosphate + H2O <=> 3-Deoxy-D-manno-octulosonate + Orthophosphate (R03350, EC 3.1.3.45). Catalysed by 3-deoxy-D-manno-octulosonate 8-phosphate phosphatase (KDO 8-P phosphatase): CW732_16080.
4. 3-Deoxy-D-manno-octulosonate => CMP-3-deoxy-D-manno-octulosonate. CTP + 3-Deoxy-D-manno-octulosonate <=> Diphosphate + CMP-3-deoxy-D-manno-octulosonate (R03351, EC 2.7.7.38). Catalysed by 3-deoxy-manno-octulosonate cytidylyltransferase (CMP-KDO synthetase): kdsB (CW732_11510).

Reaction sequence 2:
1. D-Glucose 1-phosphate => dTDP-glucose. dTTP + D-Glucose 1-phosphate <=> Diphosphate + dTDP-glucose (R02328, EC 2.7.7.24). Catalysed by glucose-1-phosphate thymidylyltransferase: rfbA (CW732_03170), CW732_03460.
2. dTDP-glucose => dTDP-4-oxo-6-deoxy-D-glucose. dTDP-glucose <=> dTDP-4-oxo-6-deoxy-D-glucose + H2O (R06513, EC 4.2.1.46). Catalysed by dTDP-glucose 4,6-dehydratase: rfbB (CW732_03165), CW732_03310.
3. dTDP-4-oxo-6-deoxy-D-glucose <=> dTDP-4-dehydro-beta-L-rhamnose (R06514, EC 5.1.3.13). Catalysed by dTDP-4-dehydrorhamnose 3,5-epimerase: rfbC (CW732_03175).
4. dTDP-4-dehydro-beta-L-rhamnose => dTDP-L-rhamnose. dTDP-L-rhamnose + NADP+ <=> dTDP-4-dehydro-beta-L-rhamnose + NADPH + H+ (R02777, EC 1.1.1.133). Catalysed by dTDP-4-dehydrorhamnose reductase: rfbD (CW732_03180).

Reaction sequence 3:
1. UDP-N-acetyl-alpha-D-glucosamine => UDP-N-acetyl-2-amino-2-deoxy-D-glucuronate. UDP-N-acetyl-alpha-D-glucosamine + 2 NAD+ + H2O <=> UDP-N-acetyl-2-amino-2-deoxy-D-glucuronate + 2 NADH + 2 H+ (R00421, EC 1.1.1.136). Catalysed by UDP-N-acetyl-D-glucosamine/UDP-N-acetyl-D-galactosamine dehydrogenase: CW732_03160.
2. UDP-N-acetyl-2-amino-2-deoxy-D-glucuronate <=> UDP-N-acetyl-D-galactosaminuronic acid (R08706, EC 5.1.3.45). Catalysed by UDP-N-acetylglucosamine/UDP-N-acetyl-alpha-D-glucosaminouronate 4-epimerase: CW732_03155.
3. From the substrate of step 1: UDP-N-acetyl-alpha-D-glucosamine <=> UDP-N-acetyl-D-galactosamine (R00418, EC 5.1.3.7). Catalysed by UDP-N-acetylglucosamine/UDP-N-acetyl-alpha-D-glucosaminouronate 4-epimerase: CW732_03155.
4. UDP-N-acetyl-D-galactosamine => UDP-N-acetyl-D-galactosaminuronic acid. UDP-N-acetyl-D-galactosamine + 2 NAD+ + H2O <=> UDP-N-acetyl-D-galactosaminuronic acid + 2 NADH + 2 H+ (R06894, EC 1.1.1.-). Catalysed by UDP-N-acetyl-D-glucosamine/UDP-N-acetyl-D-galactosamine dehydrogenase: CW732_03160.

Further reactions:
  UDP-glucose => UDP-glucuronate. UDP-glucose + H2O + 2 NAD+ <=> UDP-glucuronate + 2 NADH + 2 H+ (R00286, EC 1.1.1.22). Catalysed by UDPglucose 6-dehydrogenase: CW732_03275, CW732_03305.
  UDP-2-acetamido-2-deoxy-alpha-D-ribo-hex-3-uluronate => UDP-2-acetamido-3-amino-2,3-dideoxy-alpha-D-glucuronate. UDP-2-acetamido-2-deoxy-alpha-D-ribo-hex-3-uluronate + L-Glutamate <=> UDP-2-acetamido-3-amino-2,3-dideoxy-alpha-D-glucuronate + 2-Oxoglutarate (R10141, EC 2.6.1.98). Catalysed by UDP-2-acetamido-2-deoxy-ribo-hexuluronate aminotransferase: CW732_00290.
  D-Mannose 1-phosphate <=> GDP-mannose. GTP + D-Mannose 1-phosphate <=> Diphosphate + GDP-mannose (R00885, EC 2.7.7.13). Catalysed by mannose-1-phosphate guanylyltransferase: CW732_19045.

Compounds on the reference map, across all species:
UDP-glucose; UDP-N-acetyl-alpha-D-glucosamine; UDP-alpha-D-galactose; D-Fructose 6-phosphate; GDP-mannose; D-Glucose 1-phosphate; CMP-N-acetylneuraminate; UDP-glucuronate; UDP-N-acetyl-D-galactosamine; N-Acetylneuraminate; D-Mannose 6-phosphate; GDP-L-fucose; CDP-glucose; UDP-D-galacturonate; D-Mannose 1-phosphate; N-Acetyl-D-mannosamine; dTDP-4-dehydro-beta-L-rhamnose; dTDP-glucose; UDP-N-acetyl-D-mannosamine; CDP-4-dehydro-6-deoxy-D-glucose; GDP-4-dehydro-6-deoxy-D-mannose; CDP-abequose; UDP-L-iduronate; GDP-6-deoxy-D-talose; GDP-6-deoxy-D-mannose; dTDP-6-deoxy-beta-L-talose; dTDP-L-rhamnose; CDP-3,6-dideoxy-D-glucose; CDP-3,6-dideoxy-D-mannose; UDP-alpha-D-galactofuranose; dTDP-4-amino-4,6-dideoxy-D-glucose; CDP-4-dehydro-3,6-dideoxy-D-glucose; dTDP-4-amino-4,6-dideoxy-D-galactose; N-Acetyl-alpha-D-glucosamine 1-phosphate; UDP-N-acetyl-2-amino-2-deoxy-D-glucuronate; UDP-2-acetamido-4-dehydro-2,6-dideoxyglucose; UDP-2-acetamido-4-amino-2,4,6-trideoxy-alpha-D-glucose; dTDP-4-acetamido-4,6-dideoxy-D-glucose; UDP-N-acetyl-D-mannosaminouronate; dTDP-D-fucose; dTDP-4-oxo-6-deoxy-D-glucose; dTDP-3-oxo-6-deoxy-D-glucose; dTDP-3-amino-3,6-dideoxy-D-glucose; UDP-N-acetyl-D-galactosaminuronic acid; CDP-4-dehydro-3,6-dideoxy-D-glucose epimer; CDP-ascarylose; UDP-2,3-diacetamido-2,3-dideoxy-alpha-D-glucuronate; UDP-2,3-diacetamido-2,3-dideoxy-alpha-D-mannuronate; UDP-2-acetamido-2,6-dideoxy-beta-L-arabino-hexos-4-ulose; dTDP-3-amino-3,6-dideoxy-alpha-D-galactopyranose; dTDP-3-dehydro-6-deoxy-alpha-D-galactopyranose; UDP-4-amino-4,6-dideoxy-N-acetyl-beta-L-altrosamine; UDP-2,4-bis(acetamido)-2,4,6-trideoxy-beta-L-altropyranose; 2,4-Bis(acetamido)-2,4,6-trideoxy-beta-L-altropyranose; Pseudaminic acid; CMP-pseudaminic acid; dTDP-3-acetamido-3,6-dideoxy-alpha-D-galactopyranose; UDP-2-acetamido-3-amino-2,3-dideoxy-alpha-D-glucuronate; UDP-2-acetamido-2-deoxy-alpha-D-ribo-hex-3-uluronate; dTDP-4-acetamido-4,6-dideoxy-alpha-D-galactose; GDP-4-dehydro-3,6-dideoxy-alpha-D-mannose; GDP-beta-L-colitose; GDP-4-amino-4,6-dideoxy-alpha-D-mannose; GDP-4-acetamido-4,6-dideoxy-alpha-D-mannose; dTDP-alpha-D-fucofuranose; UDP-2-acetamido-2,6-dideoxy-beta-L-talose; UDP-2-acetamido-2,6-dideoxy-beta-L-lyxo-4-hexulose; UDP-N-acetyl-beta-L-fucosamine; UDP-2-acetamido-2-deoxy-alpha-D-galacturonamide; UDP-2,3-dideoxy-2-acetamido-3-acetamidino-alpha-D-mannuronic acid; UDP-2-acetamido-4-(D-alanylamino)-2,4,6-trideoxy-alpha-D-glucopyranose; UDP-2-acetamido-4-(D-alanylamino)-2,4,6-trideoxy-alpha-D-mannopyranose; 2-Acetamido-4-(D-alanylamino)-2,4,6-trideoxy-D-mannopyranose; 5-N-Acetyl-7-N-(D-alanyl)-legionaminic acid; CMP-5-N-acetyl-7-N-(D-alanyl)-legionaminic acid; UDP-2,4-diacetamido-2,4,6-trideoxy-beta-L-idose; UDP-2,4-diacetamido-2,4,6-trideoxy-beta-L-gulose; 2,4-Diacetamido-2,4,6-trideoxy-beta-L-gulose; 5,7-Diacetamido-3,5,7,9-tetradeoxy-L-glycero-D-galacto-non-2-ulosonic acid; CMP-5,7-diacetamido-3,5,7,9-tetradeoxy-L-glycero-D-galacto-non-2-ulosonic acid; dTDP-3-acetamido-3,6-dideoxy-alpha-D-glucose; UDP-2-acetamido-2,6-dideoxy-beta-L-mannose; UDP-2-acetamido-2,6-dideoxy-beta-L-glucose; UDP-2-acetamido-2,6-dideoxy-alpha-D-galactose; UDP-2-acetamido-2,6-dideoxy-alpha-D-glucose; UDP-2,6-dideoxy-2-acetamidino-beta-L-galactose; UDP-4-amino-4,6-dideoxy-N-acetyl-beta-L-idosamine; GDP-N-formyl-alpha-D-perosamine; UDP-2-acetamido-4-amino-2,4,6-trideoxy-D-galactose; UDP-2-acetamido-2-deoxy-L-altruronic acid

The pathway described above: O-Antigen nucleotide sugar biosynthesis - Olleya sp. Bg11-27
KEGG pathway oll00541
Class: Metabolism > Glycan biosynthesis and metabolism

The O-antigen is a repetitive glycan polymer with a repeat unit of two to six sugar residues, and comprises the outermost and immunogenic domain of the lipopolysaccharide (map00540). Most of the sugar residues are derived from nucleotide sugars and the genes for their biosynthesis seem to be well conserved among Gram-negative bacterial species. They include UDP-sugars synthesized from Glc-1P via UDP-Glc or from GlcNAc-1P via UDP-GlcNAc, GDP-sugars synthesized from Fru-6P via GDP-Man, and dTDP-sugars and CDP-sugars synthesized from Glc-1P via dTDP-Glc and CDP-Glc, respectively. CMP-sugars are also synthesized from UDP-GlcNAc. The O-antigen nucleotide sugar biosynthesis genes often form gene clusters with glycosyltransferase genes and other processing genes such as for translocation and polymerization.

Modules complete in this genome:
  CMP-KDO biosynthesis, ribulose-5P => CMP-KDO (M00063)
  dTDP-L-Rha biosynthesis, Glc-1P => dTDP-L-Rha (M00793)
  UDP-GalNAcA biosynthesis, UDP-GlcNAc => UDP-GalNAcA (M01036)

Related pathways:
  Amino sugar and nucleotide sugar metabolism
